Organism: Quercus lobata
Source: ValleyoakCyc enzyme list, placed on PMN pathways by enzyme name (computationally predicted pathway/genome database)

Steps:
1. H+ + ent-kaurene + dioxygen + NADPH => H2O + NADP+ + ent-kaurenol (EC 1.14.13.78)
   no enzyme is linked to this step in the database
2. ent-kaurenol + NADPH + H+ + dioxygen => ent-kaurenal + NADP+ + 2 H2O (EC 1.14.13.78)
   no enzyme is linked to this step in the database
3. ent-kaurenal + NADPH + dioxygen => ent-kaur-16-en-19-oate + NADP+ + H2O (EC 1.14.13.78)
   enzyme: ent-kaur-16-en-19-al oxidase, encoded by QL02P006388, QL02P006420
4. H+ + ent-kaur-16-en-19-oate + dioxygen + NADPH => ent-7α-hydroxykaur-16-en-19-oate + H2O + NADP+ (EC 1.14.13.79)
   no enzyme is linked to this step in the database
5. ent-7α-hydroxykaur-16-en-19-oate + NADPH + H+ + dioxygen => gibberellin A12-aldehyde + NADP+ + 2 H2O (EC 1.14.13.79)
   no enzyme is linked to this step in the database
6. gibberellin A12-aldehyde + NADPH + dioxygen => gibberellin A12 + NADP+ + H2O (EC 1.14.13.79)
   no enzyme is linked to this step in the database

Genes (2): QL02P006388, QL02P006420

The pathway described above is: GA12 biosynthesis

Identifier: PWY-5034
Synonyms: gibberellin A12 biosynthesis
Pathway class: Gibberellin and Gibberellin Precursor Biosynthesis
Part of: superpathway of gibberellin GA12 biosynthesis
Linked pathways: gibberellin A12 -> gibberellin biosynthesis I (non C-3, non C-13 hydroxylation) -> gibberellin biosynthesis II (early C-3 hydroxylation) -> gibberellin biosynthesis III (early C-13 hydroxylation); ent-kaurene -> ent-kaurene biosynthesis I
Evidence in the reference record: experimental
References: PMID 12805613

Summary (from the reference record of this pathway):
General information: The conversion of ent-kaurene into GA12 is the second step in the gibberellin biosynthesis pathway. In higher plants, this process occurs in the endoplasmic reticulum. This conversion requires six oxidation steps performed by two multifunctional enzymes: ent-kaurene oxidase, a membrane-associated cytochrome P450 monooxygenase and ent-kaurenoic acid oxidase another P450. The former catalyzes the sequential oxidation of the C-19 methyl group of ent-kaurene via the alcohol and the aldehyde to the carboxylic acid ent-kaurenoic acid; the latter catalyzes the triple oxidation of ent-kaurenoic acid first on C-7, then on C-6 (this step involves the contraction of ring B from six C atoms to five, thereby transforming the ent-kaurane carbon skeleton to the ent-gibberellane structure) and C-7 again to form GA12. GA12 is a branch point gibberellin in higher plants, further undergoing various oxidations and cyclizations to form the whole spectrum of gibberellins.
